Organism: Streptomyces alboflavus. Proteins placed by automatic annotation (unreviewed entries).

Sub-pathway: AMP from ADP
Step 1 of 1: adenylate kinase (EC 2.7.4.3). Genes: adk (SMD44_05247, A0A1Z1WHB9)
  AMP + ATP = 2 ADP [RHEA:12973]

Sub-pathway: AMP from adenine
Step 1 of 1: adenine phosphoribosyltransferase (EC 2.4.2.7). Genes: apt (SMD44_01553, A0A1Z1W6Z4)
  AMP + diphosphate = 5-phospho-alpha-D-ribose 1-diphosphate + adenine [RHEA:16609]

Pathway: AMP biosynthesis via salvage pathway (purine metabolism) in Streptomyces alboflavus.
